Benzoate degradation in Brachypodium distachyon
Subsystem of Path2Models BMID000000141856, a genome-scale metabolic model of Brachypodium distachyon. It holds 3 reactions and 6 genes.
The model assigns no subsystems; reactions are grouped by the KEGG pathway of their KEGG reaction, so a group may be only a fragment of its pathway. Arrows are two-way because the pipeline did not curate directions.

1. (S)-3-Hydroxybutanoyl-CoA hydro-lyase, EC 4.2.1.-, 4.2.1.116, 4.2.1.17, 4.2.1.55
   H2O + crotonoyl-CoA(4-) <-> (S)-3-hydroxybutanoyl-CoA(4-)  (intracellular)
   Genes: LOC100826280 or LOC100827794 or LOC100842445

2. (S)-3-Hydroxybutanoyl-CoA:NADP+ oxidoreductase, EC 1.1.1.157, 1.1.1.35
   H(+) + acetoacetyl-CoA(4-) + NADPH <-> (S)-3-hydroxybutanoyl-CoA(4-) + NADP(+)  (intracellular)
   Genes: LOC100833050 or LOC100826280 or LOC100827794 or LOC100842445

3. Acetyl-CoA:acetyl-CoA C-acetyltransferase, EC 2.3.1.16, 2.3.1.9
   CoA + acetoacetyl-CoA(4-) <-> 2 acetyl-CoA(4-)  (intracellular)
   Genes: LOC100822502 or LOC100836749

Genes: LOC100826280, LOC100827794, LOC100842445, LOC100822502, LOC100836749, LOC100833050